glycine degradation

Organism: Aquilegia coerulea
Source: AcoeruleaCyc enzyme list, placed on PMN pathways by enzyme name (computationally predicted pathway/genome database)

Reactions in order:
1. glycine + a tetrahydrofolate + NAD+ => a 5,10-methylenetetrahydrofolate + ammonium + CO2 + NADH (EC 1.4.1.27; GCVMULTI-RXN)
   enzyme: gcv system, encoded by Aqcoe1G166700
2. glycine + a 5,10-methylenetetrahydrofolate + H2O <=> L-serine + a tetrahydrofolate (EC 2.1.2.1; GLYOHMETRANS-RXN)
   enzyme: 5,10-methylenetetrahydrofolate:glycine hydroxymethyltransferase, encoded by Aqcoe6G069100, Aqcoe2G405000, Aqcoe6G016600, Aqcoe1G205800
3. L-serine => pyruvate + ammonium (EC 4.3.1.17; 4.3.1.17-RXN)
   enzyme: L-serine deaminase, encoded by Aqcoe5G428600

Genes (6): Aqcoe1G166700, Aqcoe6G069100, Aqcoe2G405000, Aqcoe6G016600, Aqcoe1G205800, Aqcoe5G428600

Identifier: PWY0-1608
Pathway class: Glycine Degradation
Evidence in the reference record: experimental
